Organism: Rattus norvegicus (translated from human by orthology)
Evidence: text mining, prediction, high-throughput screens or automatic expansion of pathway diagrams; not curated as such by hand

Text-mined or predicted regulation:
Transcription factors without a cited paper, each regulates transcription of [this gene product]: A0A8I5ZMQ8, Fos, Foxa1, Gata3, Prdm14, Tfap2c [PAZAR, DoRothEA confidence D]; A0A8I6AEB9 [ReMap, DoRothEA confidence D]

Target: Pcolce2
Identifier: M0RD26